Pathway: Ascorbate and aldarate metabolism - Maribacter cobaltidurans
KEGG pathway marb00053
Organism: Maribacter cobaltidurans (Prokaryotes > Bacteria > Bacteroidota > Maribacter)
Projected from a reference pathway through KEGG orthologs, so not all of it need apply to this organism.
Class: Metabolism > Carbohydrate metabolism

UDP-GlcA/GalA biosynthesis, UDP-Glc => UDP-GlcA => UDP-GalA (module M00999, complete in this genome):
1. UDP-glucose => UDP-glucuronate. UDP-glucose + H2O + 2 NAD+ <=> UDP-glucuronate + 2 NADH + 2 H+ (R00286, EC 1.1.1.22). Catalysed by UDPglucose 6-dehydrogenase: CJ263_00535.
2. UDP-glucuronate <=> UDP-D-galacturonate (R01385, EC 5.1.3.6). Catalysed by UDP-glucuronate 4-epimerase: CJ263_00540.

Further reactions:
L-Gulonate <=> L-Gulono-1,4-lactone. L-Gulono-1,4-lactone + H2O <=> L-Gulonate (R02933, EC 3.1.1.17). Catalysed by gluconolactonase: CJ263_01855, CJ263_04675.
L-Ribulose 5-phosphate <=> D-Xylulose 5-phosphate (R05850, EC 5.1.3.4). Catalysed by L-ribulose-5-phosphate 4-epimerase: araD (CJ263_02680).
myo-Inositol => D-Glucuronate. myo-Inositol + Oxygen <=> D-Glucuronate + H2O (R01184, EC 1.13.99.1). Catalysed by inositol oxygenase: CJ263_14555.
2,5-Dioxopentanoate <=> 2-Oxoglutarate. 2,5-Dioxopentanoate + NADP+ + H2O <=> 2-Oxoglutarate + NADPH + H+ (R00264, EC 1.2.1.26). Catalysed by 2,5-dioxopentanoate dehydrogenase: CJ263_06535.
D-Galactaro-1,4-lactone <=> 5-Dehydro-4-deoxy-D-glucarate (R10847, EC 5.5.1.27). Catalysed by D-galactarolactone cycloisomerase: CJ263_06230.

Modules complete in this genome:
UDP-GlcA/GalA biosynthesis, UDP-Glc => UDP-GlcA => UDP-GalA (M00999)
